A KEGG organism pathway
Organism: Legionella waltersii (Prokaryotes > Bacteria > other Gammaproteobacteria > Legionella)
Genes are placed on KEGG's reference pathway by orthology. The organism may not use every step.

Reaction sequence 1
1. alpha-D-Glucose => alpha-D-Glucose 6-phosphate. ATP + alpha-D-Glucose <=> ADP + alpha-D-Glucose 6-phosphate (R01786, EC 2.7.1.2). Catalysed by glucokinase: glk (SAMEA4504053_0736).
2. alpha-D-Glucose 6-phosphate <=> D-Fructose 6-phosphate (R13199, EC 5.3.1.9). Catalysed by glucose-6-phosphate isomerase: pgi (SAMEA4504053_1092).
3. D-Fructose 6-phosphate => D-Fructose 1,6-bisphosphate. ATP + D-Fructose 6-phosphate <=> ADP + D-Fructose 1,6-bisphosphate (R00756, EC 2.7.1.11). Catalysed by ATP-dependent phosphofructokinase / diphosphate-dependent phosphofructokinase: pfkA (SAMEA4504053_1354).
4. D-Fructose 1,6-bisphosphate <=> Glycerone phosphate + D-Glyceraldehyde 3-phosphate (R01068, EC 4.1.2.13). Catalysed by fructose-bisphosphate aldolase, class I: SAMEA4504053_0775.
5. Glycerone phosphate <=> D-Glyceraldehyde 3-phosphate. D-Glyceraldehyde 3-phosphate <=> Glycerone phosphate (R01015, EC 5.3.1.1). Catalysed by triosephosphate isomerase (TIM): tpiA (SAMEA4504053_3292).
6. D-Glyceraldehyde 3-phosphate <=> 3-Phospho-D-glyceroyl phosphate. D-Glyceraldehyde 3-phosphate + Orthophosphate + NAD+ <=> 3-Phospho-D-glyceroyl phosphate + NADH + H+ (R01061, EC 1.2.1.12). Catalysed by glyceraldehyde 3-phosphate dehydrogenase (phosphorylating): gapA (SAMEA4504053_0164).
7. 3-Phospho-D-glyceroyl phosphate <=> 3-Phospho-D-glycerate. ATP + 3-Phospho-D-glycerate <=> ADP + 3-Phospho-D-glyceroyl phosphate (R01512, EC 2.7.2.3). Catalysed by phosphoglycerate kinase: pgk (SAMEA4504053_0163).
8. 3-Phospho-D-glycerate <=> 2-Phospho-D-glycerate. 2-Phospho-D-glycerate <=> 3-Phospho-D-glycerate (R01518, EC 5.4.2.12). Catalysed by 2,3-bisphosphoglycerate-independent phosphoglycerate mutase: gpmI (SAMEA4504053_0795).
9. 2-Phospho-D-glycerate <=> Phosphoenolpyruvate. 2-Phospho-D-glycerate <=> Phosphoenolpyruvate + H2O (R00658, EC 4.2.1.11). Catalysed by enolase 1/2/3: eno (SAMEA4504053_2286).
10. Phosphoenolpyruvate => Pyruvate. ATP + Pyruvate <=> ADP + Phosphoenolpyruvate (R00200, EC 2.7.1.40). Catalysed by pyruvate kinase: pykF (SAMEA4504053_0162).

Reaction sequence 2
1. Pyruvate + Thiamin diphosphate => 2-(alpha-Hydroxyethyl)thiamine diphosphate. Pyruvate + Thiamin diphosphate <=> 2-(alpha-Hydroxyethyl)thiamine diphosphate + CO2 (R00014, EC 1.2.4.1, 4.1.1.1). Catalysed by pyruvate dehydrogenase E1 component: aceE (SAMEA4504053_1736); pyruvate decarboxylase: pdc (SAMEA4504053_2460).
2. 2-(alpha-Hydroxyethyl)thiamine diphosphate + Enzyme N6-(lipoyl)lysine <=> [Dihydrolipoyllysine-residue acetyltransferase] S-acetyldihydrolipoyllysine + Thiamin diphosphate (R03270, EC 1.2.4.1). Catalysed by pyruvate dehydrogenase E1 component: aceE.
3. [Dihydrolipoyllysine-residue acetyltransferase] S-acetyldihydrolipoyllysine <=> Acetyl-CoA + Enzyme N6-(dihydrolipoyl)lysine. Acetyl-CoA + Enzyme N6-(dihydrolipoyl)lysine <=> CoA + [Dihydrolipoyllysine-residue acetyltransferase] S-acetyldihydrolipoyllysine (R02569, EC 2.3.1.12). Catalysed by pyruvate dehydrogenase E2 component (dihydrolipoyllysine-residue acetyltransferase): aceF (SAMEA4504053_1735).
- Alternative to steps 1-3: Pyruvate => Acetyl-CoA. Pyruvate + CoA + NAD+ <=> Acetyl-CoA + CO2 + NADH + H+ (R00209, EC 1.2.1.104). Catalysed by pyruvate dehydrogenase E1 component: aceE; dihydrolipoyl dehydrogenase: lpdA (SAMEA4504053_1734); pyruvate dehydrogenase E2 component (dihydrolipoyllysine-residue acetyltransferase): aceF. Alternatively: 2 Reduced ferredoxin + Acetyl-CoA + CO2 + 2 H+ <=> 2 Oxidized ferredoxin + Pyruvate + CoA (R01196, EC 1.2.7.11). Catalysed by 2-oxoglutarate/2-oxoacid ferredoxin oxidoreductase subunit alpha: porA (SAMEA4504053_2225); 2-oxoglutarate/2-oxoacid ferredoxin oxidoreductase subunit beta: SAMEA4504053_2224.
4. Enzyme N6-(dihydrolipoyl)lysine <=> Enzyme N6-(lipoyl)lysine. Enzyme N6-(dihydrolipoyl)lysine + NAD+ <=> Enzyme N6-(lipoyl)lysine + NADH + H+ (R07618, EC 1.8.1.4). Catalysed by dihydrolipoyl dehydrogenase: lpdA.

Further reactions
- beta-D-Glucose => beta-D-Glucose 6-phosphate. ATP + beta-D-Glucose <=> ADP + beta-D-Glucose 6-phosphate (R01600, EC 2.7.1.2). Catalysed by glucokinase: glk.
- alpha-D-Glucose 6-phosphate <=> beta-D-Glucose 6-phosphate (R02739, EC 5.3.1.9). Catalysed by glucose-6-phosphate isomerase: pgi.
- alpha-D-Glucose 6-phosphate <=> beta-D-Fructose 6-phosphate (R02740, EC 5.3.1.9). Catalysed by glucose-6-phosphate isomerase: pgi.
- D-Fructose 6-phosphate <=> D-Fructose 1,6-bisphosphate. Diphosphate + D-Fructose 6-phosphate <=> Orthophosphate + D-Fructose 1,6-bisphosphate (R00764, EC 2.7.1.90). Catalysed by ATP-dependent phosphofructokinase / diphosphate-dependent phosphofructokinase: pfkA.
- Pyruvate <=> Phosphoenolpyruvate. ATP + Pyruvate + H2O <=> AMP + Phosphoenolpyruvate + Orthophosphate (R00199, EC 2.7.9.2). Catalysed by pyruvate, water dikinase: ppsA (SAMEA4504053_1136).
- Acetate => Acetyl-CoA. ATP + Acetate + CoA <=> AMP + Diphosphate + Acetyl-CoA (R00235, EC 6.2.1.1). Catalysed by acetyl-CoA synthetase: acs (SAMEA4504053_0151).
- 2-(alpha-Hydroxyethyl)thiamine diphosphate => Acetaldehyde. Acetaldehyde + Thiamin diphosphate <=> 2-(alpha-Hydroxyethyl)thiamine diphosphate (R00755, EC 4.1.1.1). Catalysed by pyruvate decarboxylase: pdc.
- Ethanol <=> Acetaldehyde. Ethanol + NADP+ <=> Acetaldehyde + NADPH + H+ (R00746, EC 1.1.1.2). Catalysed by alcohol dehydrogenase (NADP+): adhP (SAMEA4504053_2853).
- D-Glucose 1-phosphate <=> alpha-D-Glucose 6-phosphate (R00959, EC 5.4.2.2). Catalysed by phosphomannomutase / phosphoglucomutase: manB (SAMEA4504053_0947).

Compounds on the reference map, across all species
Pyruvate; Acetyl-CoA; D-Glucose; Acetate; Oxaloacetate; Thiamin diphosphate; Phosphoenolpyruvate; Acetaldehyde; D-Fructose 6-phosphate; D-Glucose 1-phosphate; Glycerone phosphate; D-Glyceraldehyde 3-phosphate; (S)-Lactate; 3-Phospho-D-glycerate; beta-D-Glucose; 3-Phospho-D-glyceroyl phosphate; alpha-D-Glucose; D-Fructose 1,6-bisphosphate; Ethanol; 2-Phospho-D-glycerate; alpha-D-Glucose 6-phosphate; 2,3-Bisphospho-D-glycerate; beta-D-Glucose 6-phosphate; Salicin; 2-(alpha-Hydroxyethyl)thiamine diphosphate; Arbutin; Arbutin 6-phosphate; Salicin 6-phosphate; Enzyme N6-(lipoyl)lysine; Enzyme N6-(dihydrolipoyl)lysine; [Dihydrolipoyllysine-residue acetyltransferase] S-acetyldihydrolipoyllysine

The pathway described above: Glycolysis / Gluconeogenesis - Legionella waltersii
KEGG pathway lwa00010
Class: Metabolism > Carbohydrate metabolism

Glycolysis is the process of converting glucose into pyruvate and generating small amounts of ATP (energy) and NADH (reducing power). It is a central pathway that produces important precursor metabolites: six-carbon compounds of glucose-6P and fructose-6P and three-carbon compounds of glycerone-P, glyceraldehyde-3P, glycerate-3P, phosphoenolpyruvate, and pyruvate. Acetyl-CoA, another important precursor metabolite, is produced by oxidative decarboxylation of pyruvate. When the enzyme genes of this pathway are examined in completely sequenced genomes, the reaction steps of three-carbon compounds from glycerone-P to pyruvate form a conserved core module, which is found in almost all organisms and which sometimes contains operon structures in bacterial genomes. Gluconeogenesis is a synthesis pathway of glucose from noncarbohydrate precursors. It is essentially a reversal of glycolysis with minor variations of alternative paths.

Modules complete in this genome
- Glycolysis, core module involving three-carbon compounds (M00002)
- Glycolysis (Embden-Meyerhof pathway), glucose => pyruvate (M00001)
- Pyruvate oxidation, pyruvate => acetyl-CoA (M00307)

Related pathways
- Citrate cycle (TCA cycle); Pentose phosphate pathway; Starch and sucrose metabolism; Pyruvate metabolism; Propanoate metabolism; Carbon fixation by Calvin cycle
